Chorismate biosynthesis in Neisseria zalophi

Class: Metabolic intermediate biosynthesis. Proteins placed by automatic annotation (unreviewed entries).

Sub-pathway: chorismate from D-erythrose 4-phosphate and phosphoenolpyruvate
Step 1 of 7: 3-deoxy-7-phosphoheptulonate synthase (EC 2.5.1.54). Genes: D0T92_00310 (A0A5J6PRC1)
  D-erythrose 4-phosphate + phosphoenolpyruvate + H2O = 7-phospho-2-dehydro-3-deoxy-D-arabino-heptonate + phosphate [RHEA:14717]
Step 2 of 7: 3-dehydroquinate synthase (EC 4.2.3.4). Genes: aroB (D0T92_02605, A0A5J6PSQ5)
  7-phospho-2-dehydro-3-deoxy-D-arabino-heptonate = 3-dehydroquinate + phosphate [RHEA:21968]
Step 3 of 7: 3-dehydroquinate dehydratase (EC 4.2.1.10). Genes: aroD (D0T92_06720, A0A5J6PUM4)
  3-dehydroquinate = 3-dehydroshikimate + H2O [RHEA:21096]
Step 4 of 7: shikimate dehydrogenase (NADP(+)) (EC 1.1.1.25). Genes: aroE (D0T92_02925, A0A5J6PWS2)
  shikimate + NADP(+) = 3-dehydroshikimate + NADPH + H(+) [RHEA:17737]
Step 5 of 7: shikimate kinase (EC 2.7.1.71). Genes: aroK (D0T92_02600, A0A5J6PT96)
  shikimate + ATP = 3-phosphoshikimate + ADP + H(+) [RHEA:13121]
Step 6 of 7: 3-phosphoshikimate 1-carboxyvinyltransferase (EC 2.5.1.19). Genes: aroA (D0T92_05040, A0A5J6PZ22)
  3-phosphoshikimate + phosphoenolpyruvate = 5-O-(1-carboxyvinyl)-3-phosphoshikimate + phosphate [RHEA:21256]
Step 7 of 7: chorismate synthase (EC 4.2.3.5). Genes: aroC (D0T92_09655, A0A5J6PVL7)
  5-O-(1-carboxyvinyl)-3-phosphoshikimate = chorismate + phosphate [RHEA:21020]
